Pantothenate and CoA biosynthesis in Firmicutes bacterium CAG:272 (metagenomic species pangenome msp_0447)
Subsystem of Gut microbiome atlas model msp_0447, a genome-scale metabolic model of Firmicutes bacterium CAG:272 (metagenomic species pangenome msp_0447). It holds 8 reactions.
The model file names no subsystems; reactions are grouped by the subsystem or pathway that their identifiers have in BiGG, VMH, KEGG or MetaCyc, so a group may be only a fragment of its pathway.

- NADPH + H+ + 2-Dehydropantoate → NADP + Pantoate in the cytosol. (R)-Pantoate:NADP+ 2-oxidoreductase (EC 1.1.1.169), no gene assigned.
- ATP + Pantetheine → ADP + Phosphopantetheine in the cytosol. ATP:pantothenate 4'-phosphotransferase (EC 2.7.1.33, 2.7.1.34), no gene assigned.
- ATP + Phosphopantetheine ⇌ PPi + Dephospho-CoA in the cytosol. ATP:pantetheine-4'-phosphate adenylyltransferase (EC 2.7.7.3), no gene assigned.
- ATP + Dephospho-CoA → ADP + CoA in the cytosol. ATP:dephospho-CoA 3'-phosphotransferase (EC 2.7.1.24), no gene assigned.
- ATP + N-Pantothenoylcysteine ⇌ ADP + (R)-4'-Phosphopantothenoyl-L-cysteine in the cytosol. ATP:pantothenate 4'-phosphotransferase (EC 2.7.1.33), no gene assigned.
- H+ + (R)-4'-Phosphopantothenoyl-L-cysteine → CO2 + Phosphopantetheine in the cytosol. N-[(R)-4'-Phosphopantothenoyl]-L-cysteine carboxy-lyase (EC 4.1.1.36), no gene assigned.
- CoA + apo-ACP → Adenosine 3-5-bisphosphate + ACP in the cytosol. CoA:apo-[acyl-carrier-protein] pantetheinephosphotransferase (EC 2.7.8.7), no gene assigned.
- ATP + PAN → ADP + 4-phosphopantothenate in the cytosol. ATP:pantothenate 4'-phosphotransferase (EC 2.7.1.33), no gene assigned.